Organism: Chenopodium quinoa
Source: MapMan bin assignment (MapMan store resource 546)

Component SMG1 (2):
aur62016661-ra, aur62011397-ra

Component SMG8 (2):
aur62014974-ra, aur62029159-ra

Component SMG9 (2):
aur62028174-ra, aur62002060-ra

MapMan bin: RNA processing > RNA homeostasis > NMD Nonsense-Mediated Decay > SMG1C protein kinase complex
Identifier: 16.4.6.2
Parent bin: RNA processing > RNA homeostasis > NMD Nonsense-Mediated Decay
Child terms with annotated genes: RNA processing > RNA homeostasis > NMD Nonsense-Mediated Decay > SMG1C protein kinase complex > kinase component SMG1 (2); RNA processing > RNA homeostasis > NMD Nonsense-Mediated Decay > SMG1C protein kinase complex > component SMG8 (2); RNA processing > RNA homeostasis > NMD Nonsense-Mediated Decay > SMG1C protein kinase complex > component SMG9 (2)
